A KEGG organism pathway
Organism: Acididesulfobacillus acetoxydans (Prokaryotes > Bacteria > Clostridia > Acididesulfobacillus)
Genes are placed on KEGG's reference pathway by orthology. The organism may not use every step.

[Reactions]
* L-Formylkynurenine => L-Kynurenine. L-Formylkynurenine + H2O <=> Formate + L-Kynurenine (R01959, EC 3.5.1.9). Catalysed by arylformamidase: DEACI_1203.
* L-Tryptophan => Indole. L-Tryptophan + H2O <=> Indole + Pyruvate + Ammonia (R00673, EC 4.1.99.1). Catalysed by tryptophanase: DEACI_2826.
* Indole-3-acetaldehyde => Indole-3-acetate. Indole-3-acetaldehyde + NAD+ + H2O <=> Indole-3-acetate + NADH + H+ (R02678, EC 1.2.1.3). Catalysed by aldehyde dehydrogenase (NAD+): DEACI_0771.
* Formylanthranilate => Anthranilate. Formylanthranilate + H2O <=> Formate + Anthranilate (R00988, EC 3.5.1.9). Catalysed by arylformamidase: DEACI_1203.
* 2-Oxoadipate => Glutaryl-CoA. 2-Oxoadipate + CoA + NAD+ <=> Glutaryl-CoA + CO2 + NADH + H+ (R01933, EC 1.2.1.-). Catalysed by dihydrolipoyl dehydrogenase: DEACI_3728.
* Acetoacetyl-CoA => Acetyl-CoA. 2 Acetyl-CoA <=> CoA + Acetoacetyl-CoA (R00238, EC 2.3.1.9). Catalysed by acetyl-CoA C-acetyltransferase: DEACI_1605, DEACI_1763, DEACI_1866, DEACI_3472, DEACI_1185, DEACI_1190, DEACI_1320.
* 5-Hydroxy-N-formylkynurenine => 5-Hydroxykynurenine. 5-Hydroxy-N-formylkynurenine + H2O <=> 5-Hydroxykynurenine + Formate (R04911, EC 3.5.1.9). Catalysed by arylformamidase: DEACI_1203.
* 5-Hydroxyindoleacetaldehyde => 5-Hydroxyindoleacetate. 5-Hydroxyindoleacetaldehyde + NAD+ + H2O <=> 5-Hydroxyindoleacetate + H+ + NADH (R04903, EC 1.2.1.3). Catalysed by aldehyde dehydrogenase (NAD+): DEACI_0771.

This pathway is Tryptophan metabolism - Acididesulfobacillus acetoxydans.
KEGG pathway aacx00380
Class: Metabolism > Amino acid metabolism
